# protein > folding > chaperones and co-chaperones > HSP60s;protein > folding;PS > calvin cycle > rubisco interacting

Organism: Chlamydomonas reinhardtii
Source: MapMan bin assignment (MapMan 3, JGI v5.5)

Genes assigned to this bin (2):
- CHLRE_07g339150v5 (uncharacterized protein)
- CHLRE_17g741450v5 (uncharacterized protein)

Parent bin: protein > folding > chaperones and co-chaperones > HSP60s;protein > folding;PS > calvin cycle
